Organism: Miscanthus sinensis
Source: MapMan bin assignment (PLAZA 5.0)

Genes assigned to this bin (2):
- Misin07G052600
- Misin08G053300

MapMan bin: Protein homeostasis > ubiquitin-proteasome system > ubiquitin-fold protein conjugation > Cullin-based ubiquitylation complexes > SKP1-CUL1-FBX (SCF) E3 ubiquitin ligase complexes > adaptor protein exchange factor (CAND1)
Identifier: 19.2.2.8.1.5
Parent bin: Protein homeostasis > ubiquitin-proteasome system > ubiquitin-fold protein conjugation > Cullin-based ubiquitylation complexes > SKP1-CUL1-FBX (SCF) E3 ubiquitin ligase complexes
